# Cell cycle organisation > mitosis and meiosis > sister chromatid separation > spindle assembly checkpoint machinery > checkpoint protein (RAD17)

Organism: Triticum turgidum
Source: MapMan bin assignment (PLAZA 5.0)

Genes assigned to this bin (2):
- TRITD4Av1G039010
- TRITD4Bv1G131620

Identifier: 13.3.4.5.8
Parent bin: Cell cycle organisation > mitosis and meiosis > sister chromatid separation > spindle assembly checkpoint machinery
